Carbon fixation in photosynthetic organisms - Clostridium hylemonae
KEGG pathway chyl00710
Organism: Clostridium hylemonae (Prokaryotes > Bacteria > Clostridia > Lachnoclostridium)
Projected from a reference pathway through KEGG orthologs, so not all of it need apply to this organism.
Class: Metabolism > Energy metabolism

[Reductive pentose phosphate cycle (Calvin cycle) (module M00165, partly present)]
1) CO2 + D-Ribulose 1,5-bisphosphate => 3-Phospho-D-glycerate. Reaction R00024. No gene is listed for this step.
2) 3-Phospho-D-glycerate => 3-Phospho-D-glyceroyl phosphate. ATP + 3-Phospho-D-glycerate <=> ADP + 3-Phospho-D-glyceroyl phosphate (R01512, EC 2.7.2.3). Catalysed by phosphoglycerate kinase: pgk (CE91St63_16470).
3) 3-Phospho-D-glyceroyl phosphate => D-Glyceraldehyde 3-phosphate. D-Glyceraldehyde 3-phosphate + Orthophosphate + NAD+ <=> 3-Phospho-D-glyceroyl phosphate + NADH + H+ (R01061, EC 1.2.1.12). Catalysed by glyceraldehyde 3-phosphate dehydrogenase (phosphorylating): gap-2 (CE91St63_16460).
4) D-Glyceraldehyde 3-phosphate <=> Glycerone phosphate (R01015, EC 5.3.1.1). Catalysed by triosephosphate isomerase (TIM): tpiA_1 (CE91St63_11580), tpiA_2 (CE91St63_16480).
5) D-Glyceraldehyde 3-phosphate + Glycerone phosphate => D-Fructose 1,6-bisphosphate. D-Fructose 1,6-bisphosphate <=> Glycerone phosphate + D-Glyceraldehyde 3-phosphate (R01068, EC 4.1.2.13). Catalysed by fructose-bisphosphate aldolase, class II: fbaA (CE91St63_05520), CE91St63_09090, CE91St63_24750, CE91St63_29850, CE91St63_30060, CE91St63_30800, CE91St63_31930, CE91St63_33130.
6) D-Fructose 1,6-bisphosphate => D-Fructose 6-phosphate. D-Fructose 1,6-bisphosphate + H2O <=> D-Fructose 6-phosphate + Orthophosphate (R00762, EC 3.1.3.11). Catalysed by fructose-1,6-bisphosphatase III: fbp (CE91St63_24070).
7) D-Fructose 6-phosphate + D-Glyceraldehyde 3-phosphate <=> D-Erythrose 4-phosphate + D-Xylulose 5-phosphate (R01067, EC 2.2.1.1). Catalysed by transketolase: CE91St63_00380, CE91St63_00390, tkt_1 (CE91St63_01650), CE91St63_01660, CE91St63_12150, CE91St63_12160, CE91St63_12730, CE91St63_12740, CE91St63_30890, CE91St63_30900, CE91St63_30960, CE91St63_30970, CE91St63_31580, tkt_2 (CE91St63_31590), CE91St63_32750, CE91St63_32760.
8) D-Erythrose 4-phosphate + Glycerone phosphate => Sedoheptulose 1,7-bisphosphate. Sedoheptulose 1,7-bisphosphate <=> Glycerone phosphate + D-Erythrose 4-phosphate (R01829, EC 4.1.2.13). Catalysed by fructose-bisphosphate aldolase, class II: fbaA, CE91St63_09090, CE91St63_24750, CE91St63_29850, CE91St63_30060, CE91St63_30800, CE91St63_31930, CE91St63_33130.
9) From the product of step 7: D-Erythrose 4-phosphate + D-Fructose 6-phosphate => Sedoheptulose 7-phosphate + D-Glyceraldehyde 3-phosphate. Sedoheptulose 7-phosphate + D-Glyceraldehyde 3-phosphate <=> D-Erythrose 4-phosphate + D-Fructose 6-phosphate (R08575, EC 2.2.1.2). Catalysed by transaldolase: tal1_1 (CE91St63_01640).
10) From the product of step 8: Sedoheptulose 1,7-bisphosphate => Sedoheptulose 7-phosphate. Reaction R01845. No gene is listed for this step.
11) Sedoheptulose 7-phosphate + D-Glyceraldehyde 3-phosphate <=> D-Ribose 5-phosphate + D-Xylulose 5-phosphate (R01641, EC 2.2.1.1). Catalysed by transketolase: CE91St63_00380, CE91St63_00390, tkt_1, CE91St63_01660, CE91St63_12150, CE91St63_12160, CE91St63_12730, CE91St63_12740, CE91St63_30890, CE91St63_30900, CE91St63_30960, CE91St63_30970, CE91St63_31580, tkt_2, CE91St63_32750, CE91St63_32760.
12) D-Ribose 5-phosphate <=> D-Ribulose 5-phosphate (R01056, EC 5.3.1.6). Catalysed by ribose 5-phosphate isomerase B: CE91St63_31470, CE91St63_31720.
13) From the product of step 11: D-Xylulose 5-phosphate => D-Ribulose 5-phosphate. D-Ribulose 5-phosphate <=> D-Xylulose 5-phosphate (R01529, EC 5.1.3.1). Catalysed by ribulose-phosphate 3-epimerase: CE91St63_27370.
14) D-Ribulose 5-phosphate => D-Ribulose 1,5-bisphosphate. Reaction R01523. No gene is listed for this step.

[Further reactions]
  Pyruvate => Phosphoenolpyruvate. ATP + Pyruvate + Orthophosphate <=> AMP + Phosphoenolpyruvate + Diphosphate (R00206, EC 2.7.9.1). Catalysed by pyruvate, orthophosphate dikinase: ppdK (CE91St63_07250).
  Oxaloacetate => Phosphoenolpyruvate. ATP + Oxaloacetate <=> ADP + Phosphoenolpyruvate + CO2 (R00341, EC 4.1.1.49). Catalysed by phosphoenolpyruvate carboxykinase (ATP): pckA (CE91St63_26280).
